Tyrosine metabolism in Culturomica massiliensis DSM 103121
Subsystem of AGORA2 Culturomica massiliensis DSM 103121, a genome-scale metabolic model of Culturomica massiliensis DSM 103121, version 2.01. It holds 4 reactions and 9 genes.

1. Fumarylacetoacetase, EC 3.7.1.2
   4-fumarylacetoacetate(2-) + H2O => Acetoacetate + Fumarate + H+  (cytosol)
   Genes: BN8908_RS08170

2. prephenate dehydrogenase, EC 1.3.1.12
   NAD+ + Prephenate => 3-(4-hydroxyphenyl)pyruvate + CO2 + NADH  (cytosol)
   Genes: BN8908_RS14685 or BN8908_RS13820

3. Tyrosine Transaminase, EC 2.6.1.1, 2.6.1.5, 2.6.1.57, 2.6.1.9
   2-Oxoglutarate + L-tyrosine <=> 3-(4-hydroxyphenyl)pyruvate + L-glutamate  (cytosol)
   Genes: (BN8908_RS15440 or BN8908_RS14680 or BN8908_RS12195 or BN8908_RS14750) or BN8908_RS14680 or BN8908_RS14680 or (BN8908_RS01590 and BN8908_RS11255)

4. PrephenateNADP+ oxidoreductase(decarboxylating), EC 1.3.1.13
   NADP+ + Prephenate => 3-(4-hydroxyphenyl)pyruvate + CO2 + NADPH  (cytosol)
   Genes: BN8908_RS14685